Arginine and proline metabolism - Acipenser ruthenus (sterlet)
KEGG pathway arut00330
Organism: Acipenser ruthenus (sterlet) (Eukaryotes > Animals > Fishes > other Actinopterygii)
Genes are placed on KEGG's reference pathway by orthology. The organism may not use every step.
Class: Metabolism > Amino acid metabolism

## Proline metabolism (module M00972, complete in this genome)
1. L-Ornithine <=> L-Glutamate 5-semialdehyde. L-Ornithine + 2-Oxoglutarate <=> L-Glutamate 5-semialdehyde + L-Glutamate (R00667, EC 2.6.1.13). Catalysed by ornithine--oxo-acid transaminase: 117414793, 117417944.
2. L-Glutamate 5-semialdehyde <=> (S)-1-Pyrroline-5-carboxylate. L-Glutamate 5-semialdehyde <=> (S)-1-Pyrroline-5-carboxylate + H2O (R03314). Non-enzymatic.
3. (S)-1-Pyrroline-5-carboxylate <=> L-Proline. L-Proline + NAD+ <=> (S)-1-Pyrroline-5-carboxylate + NADH + H+ (R01248, EC 1.5.1.2). Catalysed by pyrroline-5-carboxylate reductase: pycr3 (117400722), pycr1b (117423617), pycr1a (117424169). Alternatively: L-Proline + NADP+ <=> (S)-1-Pyrroline-5-carboxylate + NADPH + H+ (R01251, EC 1.5.1.2). Catalysed by pyrroline-5-carboxylate reductase: pycr3, pycr1b, pycr1a.
4. L-Proline => (S)-1-Pyrroline-5-carboxylate. L-Proline + Quinone <=> (S)-1-Pyrroline-5-carboxylate + Hydroquinone (R01253, EC 1.5.5.2). Catalysed by proline dehydrogenase: 117426898, 117963187.

## Creatine pathway (module M00047, complete in this genome)
1. L-Arginine <=> Guanidinoacetate. L-Arginine + Glycine <=> L-Ornithine + Guanidinoacetate (R00565, EC 2.1.4.1). Catalysed by glycine amidinotransferase: 117429023, 117962314.
2. Guanidinoacetate => Creatine. S-Adenosyl-L-methionine + Guanidinoacetate <=> S-Adenosyl-L-homocysteine + Creatine (R01883, EC 2.1.1.2). Catalysed by guanidinoacetate N-methyltransferase: 117401388, 117966392.
3. Creatine => Phosphocreatine. ATP + Creatine <=> ADP + Phosphocreatine (R01881, EC 2.7.3.2). Catalysed by creatine kinase: 117403847, ckbb (117422482), 117424657, 117427807, 117429822, 117974035; creatine kinase M-type: zgc:172076 (117410540), 117416112.
4. Phosphocreatine => Creatinine. Phosphocreatine <=> Creatinine + Orthophosphate (R07420). Non-enzymatic.

## Proline biosynthesis, glutamate => proline (module M00015, complete in this genome)
1. L-Glutamate => L-Glutamyl 5-phosphate. ATP + L-Glutamate <=> ADP + L-Glutamyl 5-phosphate (R00239, EC 2.7.2.11). Catalysed by delta-1-pyrroline-5-carboxylate synthetase: 117416224, aldh18a1 (117418283).
2. L-Glutamyl 5-phosphate => L-Glutamate 5-semialdehyde. L-Glutamate 5-semialdehyde + Orthophosphate + NADP+ <=> L-Glutamyl 5-phosphate + NADPH + H+ (R03313, EC 1.2.1.41). Catalysed by delta-1-pyrroline-5-carboxylate synthetase: 117416224, aldh18a1.
3. L-Glutamate 5-semialdehyde <=> (S)-1-Pyrroline-5-carboxylate. L-Glutamate 5-semialdehyde <=> (S)-1-Pyrroline-5-carboxylate + H2O (R03314). Non-enzymatic.
4. (S)-1-Pyrroline-5-carboxylate <=> L-Proline. Reaction R01251 (pycr3, pycr1b, pycr1a), as in step 3 of module M00972.

## Polyamine biosynthesis, arginine => ornithine => putrescine (module M00134, complete in this genome)
1. L-Arginine => L-Ornithine. L-Arginine + H2O <=> L-Ornithine + Urea (R00551, EC 3.5.3.1). Catalysed by arginase: 117402368, 117422326, 117424457.
2. L-Ornithine => Putrescine. L-Ornithine <=> Putrescine + CO2 (R00670, EC 4.1.1.17). Catalysed by ornithine decarboxylase: 117402435, 117402927, 117410422, 117422367, 117425779.

## GABA biosynthesis, eukaryotes, putrescine => GABA (module M00135, complete in this genome)
1. Putrescine => N-Acetylputrescine. Reaction R01156. No gene is listed for this step.
2. N-Acetylputrescine => N4-Acetylaminobutanal. N-Acetylputrescine + H2O + Oxygen <=> N4-Acetylaminobutanal + Ammonia + Hydrogen peroxide (R04025, EC 1.4.3.4). Catalysed by monoamine oxidase: maoa (117407136), 117430315.
3. N4-Acetylaminobutanal => 4-Acetamidobutanoate. N4-Acetylaminobutanal + NAD+ + H2O <=> 4-Acetamidobutanoate + NADH + H+ (R05050, EC 1.2.1.3). Catalysed by aldehyde dehydrogenase (NAD+): 117428087, 117428090, 117429553, 117429555, 117430942, 117973363; aldehyde dehydrogenase family 9 member A1: 117414144; aldehyde dehydrogenase family 7 member A1: 117409000, 117418586.
4. 4-Acetamidobutanoate => 4-Aminobutanoate. Reaction R01987. No gene is listed for this step.

## Polyamine biosynthesis, arginine => agmatine => putrescine => spermidine (module M00133, partly present)
1. L-Arginine => Agmatine. Reaction R00566. No gene is listed for this step.
2. Agmatine => Putrescine. Reaction R01157. No gene is listed for this step.
3. New starting compound: S-Adenosyl-L-methionine => S-Adenosylmethioninamine. S-Adenosyl-L-methionine + H+ <=> S-Adenosylmethioninamine + CO2 (R00178, EC 4.1.1.50). Catalysed by S-adenosylmethionine decarboxylase: 117402921, 117411292.
4. S-Adenosylmethioninamine + Putrescine => Spermidine. S-Adenosylmethioninamine + Putrescine <=> 5'-Methylthioadenosine + Spermidine (R01920, EC 2.5.1.16). Catalysed by spermidine synthase: 117432127, 117963602.

## Further reactions
* L-Glutamate 5-semialdehyde => L-Glutamate. L-Glutamate 5-semialdehyde + NADP+ + H2O <=> L-Glutamate + NADPH + H+ (R13148, EC 1.2.1.88). Catalysed by 1-pyrroline-5-carboxylate dehydrogenase: 117425493, 117963792.
* L-Arginine => N(omega)-Hydroxyarginine. L-Arginine + Oxygen + NADPH + H+ <=> N(omega)-Hydroxyarginine + NADP+ + H2O (R00558, EC 1.14.13.39). Catalysed by nitric-oxide synthase, brain: 117394670, 117394704, 117426910, 117428352; nitric-oxide synthase, inducible: 117429557, 117430593; nitric-oxide synthase, endothelial: 117400058.
* N(omega)-Hydroxyarginine => Nitric oxide. NADPH + 2 N(omega)-Hydroxyarginine + 2 Oxygen + H+ <=> NADP+ + 2 Nitric oxide + 2 L-Citrulline + 2 H2O (R00111, EC 1.14.13.39). Catalysed by nitric-oxide synthase, brain: 117394670, 117394704, 117426910, 117428352; nitric-oxide synthase, inducible: 117429557, 117430593; nitric-oxide synthase, endothelial: 117400058.
* 4-Guanidinobutanoate <=> 4-Aminobutanoate. 4-Guanidinobutanoate + H2O <=> 4-Aminobutanoate + Urea (R01990, EC 3.5.3.7). Catalysed by taurocyamine/4-guanidinobutanoate/3-guanidinopropanoate hydrolase: 117425432, 117426072, 117972142.
* 4-Aminobutanoate => 4-Guanidinobutanoate. L-Arginine + 4-Aminobutanoate <=> L-Ornithine + 4-Guanidinobutanoate (R01989, EC 2.1.4.1). Catalysed by glycine amidinotransferase: 117429023, 117962314.
* 4-Aminobutanoate <=> Homocarnosine. ATP + L-Histidine + 4-Aminobutanoate <=> ADP + Orthophosphate + Homocarnosine (R01991, EC 6.3.2.11). Catalysed by carnosine synthase: 117409973, 117410067, 117410068, 117966719, 117966722, 117968602, 117970752.
* 4-Aminobutanoate => Homocarnosine. Homocarnosine + H2O <=> 4-Aminobutanoate + L-Histidine (R01992, EC 3.4.13.18, 3.4.13.20). Catalysed by beta-Ala-His dipeptidase: 117399795, 117435786; cytosolic nonspecific dipeptidase: cndp2 (117400499).
* Putrescine => 4-Aminobutyraldehyde. Putrescine + Oxygen + H2O <=> 4-Aminobutyraldehyde + Ammonia + Hydrogen peroxide (R01151, EC 1.4.3.22). Catalysed by diamine oxidase: aoc1 (117435824).
* 4-Aminobutyraldehyde => 4-Aminobutanoate. 4-Aminobutyraldehyde + NADP+ + H2O <=> 4-Aminobutanoate + NADPH + H+ (R01986, EC 1.2.1.3). Catalysed by aldehyde dehydrogenase (NAD+): 117428087, 117428090, 117429553, 117429555, 117430942, 117973363; aldehyde dehydrogenase family 9 member A1: 117414144; aldehyde dehydrogenase family 7 member A1: 117409000, 117418586.
* 4-Aminobutyraldehyde => 4-Aminobutanoate. 4-Aminobutyraldehyde + NAD+ + H2O <=> 4-Aminobutanoate + NADH + H+ (R02549, EC 1.2.1.3). Catalysed by aldehyde dehydrogenase (NAD+): 117428087, 117428090, 117429553, 117429555, 117430942, 117973363; aldehyde dehydrogenase family 9 member A1: 117414144; aldehyde dehydrogenase family 7 member A1: 117409000, 117418586.
* Putrescine => N-Acetylputrescine. Acetyl-CoA + Putrescine <=> CoA + N-Acetylputrescine (R01154, EC 2.3.1.57). Catalysed by diamine N-acetyltransferase: 117404583, 117405591, 117407008, 117407009, 117972952.
* S-Adenosylmethioninamine + Spermidine => Spermine. S-Adenosylmethioninamine + Spermidine <=> 5'-Methylthioadenosine + Spermine (R02869, EC 2.5.1.22). Catalysed by spermine synthase: 117405458, 117407045.
* Spermine => Spermidine. Spermine + Oxygen + H2O <=> Spermidine + 3-Aminopropanal + Hydrogen peroxide (R09076, EC 1.5.3.16). Catalysed by spermine oxidase: 117409525, 117421518.
* L-Glutamate 5-semialdehyde => L-Glutamate. L-Glutamate 5-semialdehyde + NAD+ + H2O <=> L-Glutamate + NADH + H+ (R00245, EC 1.2.1.88). Catalysed by 1-pyrroline-5-carboxylate dehydrogenase: 117425493, 117963792.
* (S)-1-Pyrroline-5-carboxylate => L-Glutamate. (S)-1-Pyrroline-5-carboxylate + NAD+ + 2 H2O <=> L-Glutamate + NADH + H+ (R00707, EC 1.2.1.88). Catalysed by 1-pyrroline-5-carboxylate dehydrogenase: 117425493, 117963792.
* L-Proline => Hydroxyproline. L-Proline + 2-Oxoglutarate + Oxygen <=> Hydroxyproline + Succinate + CO2 (R01252, EC 1.14.11.2). Catalysed by prolyl 4-hydroxylase: 117407144, 117413415, p4ha1a (117415980), 117962579, 117972750.
* Hydroxyproline => L-1-Pyrroline-3-hydroxy-5-carboxylate. Hydroxyproline + Quinone <=> L-1-Pyrroline-3-hydroxy-5-carboxylate + Hydroquinone (R03295, EC 1.5.5.3). Catalysed by hydroxyproline dehydrogenase: prodh2 (117398777).
* L-1-Pyrroline-3-hydroxy-5-carboxylate => Hydroxyproline. Hydroxyproline + NAD+ <=> L-1-Pyrroline-3-hydroxy-5-carboxylate + NADH + H+ (R03291, EC 1.5.1.2). Catalysed by pyrroline-5-carboxylate reductase: pycr3, pycr1b, pycr1a.
* L-1-Pyrroline-3-hydroxy-5-carboxylate => Hydroxyproline. Hydroxyproline + NADP+ <=> L-1-Pyrroline-3-hydroxy-5-carboxylate + NADPH + H+ (R03293, EC 1.5.1.2). Catalysed by pyrroline-5-carboxylate reductase: pycr3, pycr1b, pycr1a.
* L-4-Hydroxyglutamate semialdehyde => L-erythro-4-Hydroxyglutamate. L-erythro-4-Hydroxyglutamate + NADH + H+ <=> L-4-Hydroxyglutamate semialdehyde + NAD+ + H2O (R05051, EC 1.2.1.88). Catalysed by 1-pyrroline-5-carboxylate dehydrogenase: 117425493, 117963792.
* L-erythro-4-Hydroxyglutamate => (4R)-4-Hydroxy-2-oxoglutarate. L-erythro-4-Hydroxyglutamate + 2-Oxoglutarate <=> (4R)-4-Hydroxy-2-oxoglutarate + L-Glutamate (R05052, EC 2.6.1.1). Catalysed by aspartate aminotransferase, cytoplasmic: 117397717, got1 (117415887), 117417651, 117968936; aspartate aminotransferase, mitochondrial: 117425021.
* (4R)-4-Hydroxy-2-oxoglutarate => Glyoxylate + Pyruvate. (4R)-4-Hydroxy-2-oxoglutarate <=> Pyruvate + Glyoxylate (R00471, EC 4.1.3.16). Catalysed by 4-hydroxy-2-oxoglutarate aldolase: hoga1 (117415418).
* L-1-Pyrroline-3-hydroxy-5-carboxylate => L-erythro-4-Hydroxyglutamate. L-1-Pyrroline-3-hydroxy-5-carboxylate + NAD+ + 2 H2O <=> L-erythro-4-Hydroxyglutamate + NADH + H+ (R04444, EC 1.2.1.88). Catalysed by 1-pyrroline-5-carboxylate dehydrogenase: 117425493, 117963792.
* L-1-Pyrroline-3-hydroxy-5-carboxylate => L-erythro-4-Hydroxyglutamate. L-1-Pyrroline-3-hydroxy-5-carboxylate + NADP+ + 2 H2O <=> L-erythro-4-Hydroxyglutamate + NADPH + H+ (R04445, EC 1.2.1.88). Catalysed by 1-pyrroline-5-carboxylate dehydrogenase: 117425493, 117963792.
* D-Proline => 1-Pyrroline-2-carboxylate. D-Proline + Oxygen <=> 1-Pyrroline-2-carboxylate + Hydrogen peroxide (R02894, EC 1.4.3.3). Catalysed by D-amino-acid oxidase: 117428576, 117973385.
* Peptide => L-Proline. Peptide + H2O <=> L-Proline + Peptide (R00135, EC 3.4.11.5). Catalysed by cytosol aminopeptidase: lap3 (117408846).
* trans-3-Hydroxy-L-proline => 1-Pyrroline-2-carboxylate. trans-3-Hydroxy-L-proline <=> 1-Pyrroline-2-carboxylate + H2O (R04374, EC 4.2.1.77). Catalysed by trans-L-3-hydroxyproline dehydratase: 117405268, 117421952.

## Modules complete in this genome
* Polyamine biosynthesis, arginine => ornithine => putrescine (M00134)
* GABA biosynthesis, eukaryotes, putrescine => GABA (M00135)
* Creatine pathway (M00047)
* Proline biosynthesis, glutamate => proline (M00015)
* Proline degradation, proline => glutamate (M00970)
* Proline metabolism (M00972)
